One subsystem of Flavobacterium_frigidarium_S12_bc09_testmultiplegenomes (TheMEMOLab/SalmonMicrobialGenomeAtlas_SMGA), a genome-scale metabolic model of Flavobacterium frigidarium: 19 reactions and 21 genes.
The model file names no subsystems; reactions are grouped by the subsystem or pathway that their identifiers have in BiGG, VMH, KEGG or MetaCyc, so a group may be only a fragment of its pathway.

reaction | equation | compartment | EC | gene rule | PMID
L Arginine amidinohydrolase | H2O + L-Arginine -> Ornithine + Urea | cytosol | 3.5.3.1 | Flavobacterium_frigidarium_S12_bc09__testmultiplegenomes.RAST.CDS.2251 | -
L Ornithine 2 oxo acid aminotransferase | 2-Oxoglutarate + Ornithine <-> L-Glutamate + L-Glutamate 5-semialdehyde | cytosol | 2.6.1.13 | Flavobacterium_frigidarium_S12_bc09__testmultiplegenomes.RAST.CDS.2252 | -
L Glutamate 5 semialdehyde NAD plus oxidoreductase | H2O + NAD+ + L-Glutamate 5-semialdehyde -> 2 H+ + NADH + L-Glutamate | cytosol | 1.2.1.88, 1.5.1.12 | Flavobacterium_frigidarium_S12_bc09__testmultiplegenomes.RAST.CDS.479 | -
ATP L glutamate 5 phosphotransferase | ATP + L-Glutamate -> ADP + L-Glutamate 5-phosphate | cytosol | 2.7.2.11 | Flavobacterium_frigidarium_S12_bc09__testmultiplegenomes.RAST.CDS.1416 | -
L glutamate 5 semialdehyde NADP plus 5 oxidoreductase phosphorylating | H+ + NADPH + L-Glutamate 5-phosphate -> Phosphate + NADP+ + L-Glutamate 5-semialdehyde | cytosol | 1.2.1.41 | Flavobacterium_frigidarium_S12_bc09__testmultiplegenomes.RAST.CDS.1417 | -
R03314 | L-Glutamate 5-semialdehyde -> H2O + H+ + 1-Pyrroline-5-carboxylate | cytosol | - | unknown gene | -
L Proline NAD plus 5 oxidoreductase | NAD+ + L-Proline <-> 2 H+ + NADH + 1-Pyrroline-5-carboxylate | cytosol | 1.5.1.2 | Flavobacterium_frigidarium_S12_bc09__testmultiplegenomes.RAST.CDS.3135 | -
L Proline NADP plus 5 oxidoreductase | NADP+ + L-Proline <-> 2 H+ + NADPH + 1-Pyrroline-5-carboxylate | cytosol | 1.5.1.2 | Flavobacterium_frigidarium_S12_bc09__testmultiplegenomes.RAST.CDS.3135 | -
acetyl CoA L glutamate N acetyltransferase | L-Glutamate + Acetyl-CoA -> H+ + CoA + N-Acetyl-L-glutamate | cytosol | 2.3.1.1 | Flavobacterium_frigidarium_S12_bc09__testmultiplegenomes.RAST.CDS.2368 or Flavobacterium_frigidarium_S12_bc09__testmultiplegenomes.RAST.CDS.2096 or Flavobacterium_frigidarium_S12_bc09__testmultiplegenomes.RAST.CDS.1515 or Flavobacterium_frigidarium_S12_bc09__testmultiplegenomes.RAST.CDS.1605 or Flavobacterium_frigidarium_S12_bc09__testmultiplegenomes.RAST.CDS.1023 or Flavobacterium_frigidarium_S12_bc09__testmultiplegenomes.RAST.CDS.1959 or Flavobacterium_frigidarium_S12_bc09__testmultiplegenomes.RAST.CDS.1941 | -
N2 Acetyl L ornithine amidohydrolase | H2O + N2-Acetyl-L-ornithine <-> Acetate + Ornithine | cytosol | 3.5.1.14, 3.5.1.16 | Flavobacterium_frigidarium_S12_bc09__testmultiplegenomes.RAST.CDS.2941 | -
N acetyl L citrulline amidohydrolase | H2O + Naccitr_L <-> Acetate + L-Citrulline | cytosol | 3.5.1.16 | Flavobacterium_frigidarium_S12_bc09__testmultiplegenomes.RAST.CDS.2941 | -
L arginine carboxy lyase agmatine forming | H+ + L-Arginine -> CO2 + Agmatine | cytosol | 4.1.1.19 | Flavobacterium_frigidarium_S12_bc09__testmultiplegenomes.RAST.CDS.1532 | -
Agmatine iminohydrolase | H2O + Agmatine -> Ammonium + ncptrc | cytosol | 3.5.3.12 | Flavobacterium_frigidarium_S12_bc09__testmultiplegenomes.RAST.CDS.1938 | -
N Carbamoylputrescine amidohydrolase | H2O + 2 H+ + ncptrc -> CO2 + Ammonium + Putrescine | cytosol | 3.5.1.53 | Flavobacterium_frigidarium_S12_bc09__testmultiplegenomes.RAST.CDS.1937 | -
4 Aminobutyraldehyde NAD plus oxidoreductase | H2O + NADP+ + 4-Aminobutanal -> 2 H+ + NADPH + 4-Aminobutanoate | cytosol | 1.2.1.3 | Flavobacterium_frigidarium_S12_bc09__testmultiplegenomes.RAST.CDS.2116 or Flavobacterium_frigidarium_S12_bc09__testmultiplegenomes.RAST.CDS.194 | -
4 aminobutanal NAD plus 1 oxidoreductase | H2O + NAD+ + 4-Aminobutanal -> 2 H+ + NADH + 4-Aminobutanoate | cytosol | 1.2.1.-, 1.2.1.19, 1.2.1.3 | Flavobacterium_frigidarium_S12_bc09__testmultiplegenomes.RAST.CDS.2116 or Flavobacterium_frigidarium_S12_bc09__testmultiplegenomes.RAST.CDS.194 | -
4 Guanidinobutanamide amidohydrolase | H2O + 4 Guanidinobutanamide -> Ammonium + 4gubut | cytosol | 3.5.1.4 | Flavobacterium_frigidarium_S12_bc09__testmultiplegenomes.RAST.CDS.1937 | -
N acetyl L glutamate 5 semialdehyde NADP plus 5 oxidoreductase phosphrylating | H+ + NADPH + N-Acetyl-L-glutamyl 5-phosphate -> Phosphate + NADP+ + N-Acetyl-L-glutamate 5-semialdehyde | cytosol | 1.2.1.38 | Flavobacterium_frigidarium_S12_bc09__testmultiplegenomes.RAST.CDS.1419 | -
carbamoyl phosphate N2 succinyl L ornithine carbamoyltransferase | H+ + Carbamoyl phosphate + N2-Succinyl-L-ornithine -> Phosphate + succitr_L | cytosol | 2.1.3.11 | Flavobacterium_frigidarium_S12_bc09__testmultiplegenomes.RAST.CDS.1415 | -

Subsystem: Arginine and proline metabolism